DNA replication in Trichuris trichiura

Class: Genetic information processing. Proteins placed by automatic annotation (unreviewed entries).

Member: ribonucleoside-diphosphate reductase (EC 1.17.4.1). Genes: TTRE_0000215001 (A0A077Z0D4), TTRE_0000945601 (A0A077ZQJ3)
  a 2'-deoxyribonucleoside 5'-diphosphate + [thioredoxin]-disulfide + H2O = a ribonucleoside 5'-diphosphate + [thioredoxin]-dithiol [RHEA:23252]
